Autophagy - animal - Mycteria americana (wood stork)
KEGG pathway mame04140
Organism: Mycteria americana (wood stork) (Eukaryotes > Animals > Birds > other Neoaves)
Projected from a reference pathway through KEGG orthologs, so not all of it need apply to this organism.
Only part of this genome's gene assignments is listed here.
Class: Cellular Processes > Transport and catabolism

[Interactions and regulation (reference wiring, genes placed by orthology)]
- The complex of IGF1R + INS activates IRS1/IRS4/IRS2.
- The complex of IGF1R + INS indirectly activates HRAS group (HRAS, KRAS, NRAS, MRAS, RRAS2, 142403400 [RRAS2]).
- IRS1/IRS4/IRS2 activates PIK3CA group (PIK3CA, PIK3CB, PIK3CD, PIK3R3, PIK3R2, PIK3R1).
- PIK3CA group activates Phosphatidylinositol-3,4,5-trisphosphate by phosphorylation.
- Phosphatidylinositol-3,4,5-trisphosphate activates PDPK1.
- PDPK1 activates AKT2/AKT3/AKT1 by phosphorylation.
- AKT2/AKT3/AKT1 inhibits the complex of TSC2 + TSC1 by phosphorylation.
- The complex of TSC2 + TSC1 inhibits RHEB.
- RHEB activates the complex of RPTOR + DEPTOR/142417040 [DEPTOR] + MTOR + MLST8.
- The complex of RPTOR + DEPTOR/142417040 [DEPTOR] + MTOR + MLST8 activates IGBP1 and RPS6KB2/RPS6KB1.
- The complex of RPTOR + DEPTOR/142417040 [DEPTOR] + MTOR + MLST8 inhibits ULK1/ULK2 and ATG13 by phosphorylation.
- RPS6KB2/RPS6KB1 indirectly inhibits IRS1/IRS4/IRS2.
- IGBP1 activates PPP2CB/PPP2CA.
- PPP2CB/PPP2CA inhibits ULK1/ULK2 by dephosphorylation.
- ULK1/ULK2 activates ATG2B/142403442 [ATG2], RB1CC1, ATG13, BECN1 and SMCR8 by phosphorylation.
- ULK1/ULK2 activates ATG14.
- ULK1/ULK2 binds ATG101.
- ATG13 activates ATG9B/ATG9A, ATG14 and VMP1.
- ATG13 binds RB1CC1 and ATG101.
- RB1CC1 activates ATG16L1.
- VMP1 activates BECN1.
- BECN1 activates NRBF2 and PIK3C3.
- NRBF2 activates PIK3C3.
- PIK3C3 activates 1-Phosphatidyl-D-myo-inositol by phosphorylation.
- ATG14 activates NRBF2.
- ATG14 binds BECN1.
- ATG2B/142403442 [ATG2] binds WIPI2/WIPI1/WDR45B.
- WIPI2/WIPI1/WDR45B activates ATG16L1.
- HRAS group indirectly activates PDPK1.
- HRAS group activates RAF1.
- RAF1 activates MAP2K1/MAP2K2 by phosphorylation.
- MAP2K1/MAP2K2 activates MAPK1 by phosphorylation.
- MAPK1 activates the complex of TSC2 + TSC1 by phosphorylation.
- DEPTOR/142417040 [DEPTOR] inhibits MTOR.
- The complex of TBK1 + TANK activates SMCR8 by phosphorylation.
- The complex of C9orf72 + WDR41 + SMCR8 activates RAB8A/RAB39B/142419414 [RAB39B].
- RAB8A/RAB39B/142419414 [RAB39B] binds GDP.
- RAB8A/RAB39B/142419414 [RAB39B] binds GTP.
- RAB8A/RAB39B/142419414 [RAB39B] activates SQSTM1.
- RAB1A activates C9orf72.
- C9orf72 binds ULK1/ULK2, ATG13 and RB1CC1.
- HIF1A indirectly activates DDIT4 and BNIP3.
- BNIP3 inhibits RHEB and the complex of BCL2 + BCL2L1.
- The complex of BCL2 + BCL2L1 inhibits BECN1.
- DDIT4 activates the complex of TSC2 + TSC1.
- PRKCD activates MAPK10/MAPK8/MAPK9.
- MAPK10/MAPK8/MAPK9 inhibits the complex of BCL2 + BCL2L1 by phosphorylation.
- The complex of 142415049 [RRAGA_B] + RRAGD/RRAGC activates the complex of RPTOR + DEPTOR/142417040 [DEPTOR] + MTOR + MLST8.
- MLST8 binds MTOR.
- STK11 activates PRKAA2/PRKAA1 by phosphorylation.
- PRKAA2/PRKAA1 activates the complex of TSC2 + TSC1 by phosphorylation.
- PRKAA2/PRKAA1 inhibits RPTOR by phosphorylation.
- RPTOR binds MTOR.
- CAMKK2 activates PRKAA2/PRKAA1 by phosphorylation.
- MAP3K7 activates PRKAA2/PRKAA1 by phosphorylation.
- PRKACB/142421281 [PKA] inhibits PRKAA2/PRKAA1, ULK1/ULK2, ATG13 and GABARAP group (GABARAP, GABARAPL1, GABARAPL2, MAP1LC3C, MAP1LC3B, MAP1LC3A, 142421350 [MAP1LC]) by phosphorylation.
- ITPR1 inhibits BECN1.
- TRAF6 activates ULK1/ULK2 by ubiquitination.
- TP53INP2 activates VMP1 and GABARAP group.
- STX17 activates ATG14.
- SUPT20H activates ATG9B/ATG9A.
- SH3GLB1 activates UVRAG and ATG9B/ATG9A.
- UVRAG indirectly inhibits ATG14.
- UVRAG activates RUBCN and BECN1.
- RUBCN indirectly inhibits PIK3C3.
- ERN2/ERN1 indirectly activates MAPK10/MAPK8/MAPK9.
- EIF2AK3 phosphorylates EIF2S1.
- EIF2AK4 phosphorylates EIF2S1.
- DAPK2 group (DAPK2, DAPK3, DAPK1, 142420610 [DAPK]) activates BECN1 by phosphorylation.
- HMGB1 activates BECN1.
- PIK3R4 activates PIK3C3.
- MTMR3/MTMR4 inhibits 1-Phosphatidyl-1D-myo-inositol 3-phosphate by dephosphorylation.
- 1-Phosphatidyl-1D-myo-inositol 3-phosphate activates WIPI2/WIPI1/WDR45B and ZFYVE1.
- MTMR14 inhibits 1-Phosphatidyl-1D-myo-inositol 3-phosphate by dephosphorylation.
- ATG7 activates ATG12 and GABARAP group.
- ATG12 binds ATG5.
- ATG10 activates ATG12.
- ATG16L1 binds the complex of ATG5 + ATG12.
- RAB33B activates ATG16L1.
- The complex of ATG12 + ATG5 + ATG16L1 activates ATG3.
- The complex of ATG12 + ATG5 + ATG16L1 indirectly activates GABARAP group.
- ATG3 activates GABARAP group.
- PRKCQ indirectly activates GABARAP group.
- ATG4B/ATG4C/ATG4A activates GABARAP group.
- CFLAR inhibits ATG3.
- Phosphatidylethanolamine binds GABARAP group.
- GABARAP group binds SQSTM1 group (SQSTM1, NBR1, OPTN, CALCOCO2, TAX1BP1, WDFY3).
- SQSTM1 group binds UBA52 group (UBA52, RPS27A, UBB, 142416513 [UBB_C]).
- STX17 binds SNAP29.
- SNAP29 binds VAMP8.
- YKT6 binds SNAP29.
- SNAP29 binds STX7.
- GABARAP group binds EPG5, PLEKHM1, VPS11 group (VPS11, VPS16, VPS18, VPS33A, VPS39, VPS41), BIRC6 and GORASP1/GORASP2.
- EPG5 binds RAB7A/RAB7B.
- GORASP1/GORASP2 binds LAMP2/LAMP1.
- VPS11 group binds RAB7A/RAB7B.
- PLEKHM1 binds RAB7A/RAB7B.

[Genes]
- PIK3C3 (142402874): phosphatidylinositol 3-kinase [K00914; EC 2.7.1.137]
- PIK3CA (142412165): phosphatidylinositol-4,5-bisphosphate 3-kinase catalytic subunit alpha/beta/delta [K00922; EC 2.7.1.153]
- PIK3CB (142412349): phosphatidylinositol-4,5-bisphosphate 3-kinase catalytic subunit alpha/beta/delta [K00922; EC 2.7.1.153]
- PIK3CD (142418644): phosphatidylinositol-4,5-bisphosphate 3-kinase catalytic subunit alpha/beta/delta [K00922; EC 2.7.1.153]
- CTSB (142407947): cathepsin B [K01363; EC 3.4.22.1]
- 142420386: cathepsin L [K01365; EC 3.4.22.15]
- CTSL (142421874): cathepsin L [K01365; EC 3.4.22.15]
- CTSD (142410224): cathepsin D [K01379; EC 3.4.23.5]
- BCL2 (142405869): apoptosis regulator Bcl-2 [K02161]
- PIK3R3 (142412837): phosphoinositide-3-kinase regulatory subunit alpha/beta/delta [K02649]
- PIK3R2 (142420518): phosphoinositide-3-kinase regulatory subunit alpha/beta/delta [K02649]
- PIK3R1 (142421600): phosphoinositide-3-kinase regulatory subunit alpha/beta/delta [K02649]
- HRAS (142410242): GTPase HRas [K02833]
- UBA52 (142420495): ubiquitin-large subunit ribosomal protein L40e [K02927]
- RPS27A (142407462): ubiquitin-small subunit ribosomal protein S27Ae [K02977]
- TRAF6 (142410274): TNF receptor-associated factor 6 [K03175; EC 2.3.2.27]
- EIF2S1 (142410433): translation initiation factor 2 subunit 1 [K03237]
- PRKACB (142412749): protein kinase A [K04345; EC 2.7.11.11]
- 142421281: protein kinase A [K04345; EC 2.7.11.11]
- RAF1 (142415379): RAF proto-oncogene serine/threonine-protein kinase [K04366; EC 2.7.11.1]
- MAP2K1 (142411840): mitogen-activated protein kinase kinase 1 [K04368; EC 2.7.12.2]
- MAP2K2 (142420320): mitogen-activated protein kinase kinase 2 [K04369; EC 2.7.12.2]
- MAPK1 (142416599): mitogen-activated protein kinase 1/3 [K04371; EC 2.7.11.24]
- PPP2CB (142409564): serine/threonine-protein phosphatase 2A catalytic subunit [K04382; EC 3.1.3.16]
- PPP2CA (142413840): serine/threonine-protein phosphatase 2A catalytic subunit [K04382; EC 3.1.3.16]
- MAP3K7 (142408198): mitogen-activated protein kinase kinase kinase 7 [K04427; EC 2.7.11.25]
- MAPK10 (142409393): mitogen-activated protein kinase 8/9/10 (c-Jun N-terminal kinase) [K04440; EC 2.7.11.24]
- MAPK8 (142411283): mitogen-activated protein kinase 8/9/10 (c-Jun N-terminal kinase) [K04440; EC 2.7.11.24]
- MAPK9 (142413331): mitogen-activated protein kinase 8/9/10 (c-Jun N-terminal kinase) [K04440; EC 2.7.11.24]
- AKT2 (142403763): RAC serine/threonine-protein kinase [K04456; EC 2.7.11.1]
- AKT3 (142407029): RAC serine/threonine-protein kinase [K04456; EC 2.7.11.1]
- AKT1 (142410704): RAC serine/threonine-protein kinase [K04456; EC 2.7.11.1]
- INS (142409701): insulin [K04526]
- BCL2L1 (142417047): Bcl-2-like 1 (apoptosis regulator Bcl-X) [K04570]
- RPS6KB2 (142410044): ribosomal protein S6 kinase beta [K04688; EC 2.7.11.1]
- RPS6KB1 (142417334): ribosomal protein S6 kinase beta [K04688; EC 2.7.11.1]
- CFLAR (142414754): CASP8 and FADD-like apoptosis regulator [K04724]
- ITPR1 (142415373): inositol 1,4,5-triphosphate receptor type 1 [K04958]
- IGF1R (142411795): insulin-like growth factor 1 receptor [K05087; EC 2.7.10.1]
- TBK1 (142406266): TANK-binding kinase 1 [K05410; EC 2.7.11.10]
- PRKCD (142415474): novel protein kinase C delta type [K06068; EC 2.7.11.13]
- PDPK1 (142416139): 3-phosphoinositide dependent protein kinase-1 [K06276; EC 2.7.11.1]
- LAMP2 (142415353): lysosomal-associated membrane protein 1/2 [K06528]
- LAMP1 (142421016): lysosomal-associated membrane protein 1/2 [K06528]
- IRS4 (142415104): insulin receptor substrate 2 [K07187]
- IRS2 (142421325): insulin receptor substrate 2 [K07187]
- PRKAA2 (142412915): 5'-AMP-activated protein kinase, catalytic alpha subunit [K07198; EC 2.7.11.31]
- PRKAA1 (142421634): 5'-AMP-activated protein kinase, catalytic alpha subunit [K07198; EC 2.7.11.31]
- MTOR (142418410): serine/threonine-protein kinase mTOR [K07203; EC 2.7.11.1]
- RPTOR (142417618): regulatory associated protein of mTOR [K07204]
- TSC1 (142418275): tuberous sclerosis 1 [K07206]
- TSC2 (142415988): tuberous sclerosis 2 [K07207]
- RHEB (142405266): Ras homolog enriched in brain [K07208]
- STK11 (142420477): serine/threonine-protein kinase 11 [K07298; EC 2.7.11.1]
- CAMKK2 (142416718): calcium/calmodulin-dependent protein kinase kinase 2 [K07359; EC 2.7.11.17]
- KRAS (142412041): GTPase KRas [K07827]
- NRAS (142419101): GTPase NRas [K07828]
- 142403400: Ras-related protein R-Ras2 [K07830]
- RRAS2 (142410171): Ras-related protein R-Ras2 [K07830]
- MRAS (142414403): Ras-related protein M-Ras [K07831]
- RAB1A (142407386): Ras-related protein Rab-1A [K07874]
- RAB7A (142415486): Ras-related protein Rab-7A [K07897; EC 3.6.5.2]
- RAB7B (142419109): Ras-related protein Rab-7B [K07898]
- RAB8A (142420306): Ras-related protein Rab-8A [K07901]
- RAB33B (142409460): Ras-related protein Rab-33B [K07920]
- RAB39B (142415308): Ras-related protein Rab-39B [K07925]
- 142419414: Ras-related protein Rab-39B [K07925]
- MLST8 (142416037): target of rapamycin complex subunit LST8 [K08266]
- HIF1A (142410731): hypoxia-inducible factor 1 alpha [K08268]
- ULK2 (142417519): serine/threonine-protein kinase ULK2 [K08269; EC 2.7.11.1]
- DDIT4 (142411463): DNA-damage-inducible transcript 4 [K08270]
- ATG13 (142410319): autophagy-related protein 13 [K08331]
- PIK3R4 (142405608): phosphoinositide-3-kinase, regulatory subunit 4 [K08333; EC 2.7.11.1]
- BECN1 (142419837): beclin [K08334]
- ATG12 (142421654): ubiquitin-like protein ATG12 [K08336]
- ATG7 (142415457): ubiquitin-like modifier-activating enzyme ATG7 [K08337]
- ATG5 (142408226): autophagy-related protein 5 [K08339]
- GABARAP (142403153): GABA(A) receptor-associated protein [K08341]
- GABARAPL1 (142412966): GABA(A) receptor-associated protein [K08341]
- GABARAPL2 (142413330): GABA(A) receptor-associated protein [K08341]
- ATG4B (142412449): cysteine protease ATG4 [K08342; EC 3.4.22.-]
- ATG4C (142412932): cysteine protease ATG4 [K08342; EC 3.4.22.-]
- ATG4A (142415106): cysteine protease ATG4 [K08342; EC 3.4.22.-]
- ATG3 (142415169): ubiquitin-like-conjugating enzyme ATG3 [K08343]
- STX7 (142408358): syntaxin 7 [K08488]
- STX17 (142405974): syntaxin 17 [K08491]
- SNAP29 (142416345): synaptosomal-associated protein 29 [K08509]
- VAMP8 (142420176): vesicle-associated membrane protein 8 [K08512]
- YKT6 (142420169): synaptobrevin homolog YKT6 [K08516]
- 142416513: ubiquitin B/C [K08770]
- UBB (142417504): ubiquitin B/C [K08770]
- DAPK2 (142411611): death-associated protein kinase [K08803; EC 2.7.11.1]
- DAPK3 (142420398): death-associated protein kinase [K08803; EC 2.7.11.1]
- 142420610: death-associated protein kinase [K08803; EC 2.7.11.1]
- DAPK1 (142421877): death-associated protein kinase [K08803; EC 2.7.11.1]
- ERN2 (142416021): serine/threonine-protein kinase/endoribonuclease IRE1 [K08852; EC 2.7.11.1, 3.1.26.-]
- ERN1 (142417680): serine/threonine-protein kinase/endoribonuclease IRE1 [K08852; EC 2.7.11.1, 3.1.26.-]
- EIF2AK3 (142408851): eukaryotic translation initiation factor 2-alpha kinase 3 [K08860; EC 2.7.11.1]
- MAP1LC3C (142407021): microtubule-associated protein 1 light chain [K10435]
- MAP1LC3B (142414088): microtubule-associated protein 1 light chain [K10435]
- MAP1LC3A (142416883): microtubule-associated protein 1 light chain [K10435]
- 142421350: microtubule-associated protein 1 light chain [K10435]
- BIRC6 (142407068): baculoviral IAP repeat-containing protein 6 (apollon) [K10586; EC 2.3.2.23]
- HMGB1 (142404264): high mobility group protein B1 [K10802]
- SH3GLB1 (142412729): endophilin-B1 [K11248]
- TANK (142414300): TRAF family member-associated NF-kappa-B activator [K12650]
- SQSTM1 (142413362): sequestosome 1 [K14381]
- BNIP3 (142411061): BCL2/adenovirus E1B 19 kDa protein-interacting protein 3 [K15464]
- IRS1 (142412319): insulin receptor substrate 1 [K16172]
- 142415049: Ras-related GTP-binding protein A/B [K16185]
- RRAGD (142408189): Ras-related GTP-binding protein C/D [K16186]
- RRAGC (142419503): Ras-related GTP-binding protein C/D [K16186]
- EIF2AK4 (142410438): eukaryotic translation initiation factor 2-alpha kinase 4 [K16196; EC 2.7.11.1]
- RB1CC1 (142406136): RB1-inducible coiled-coil protein 1 [K17589]
- ZFYVE1 (142410395): zinc finger FYVE domain-containing protein 1 [K17603]
- IGBP1 (142415166): immunoglobulin-binding protein 1 [K17606]
- ATG10 (142421560): ubiquitin-like-conjugating enzyme ATG10 [K17888]
- ATG14 (142410767): beclin 1-associated autophagy-related key regulator [K17889]
- ATG16L1 (142412389): autophagy-related protein 16-1 [K17890]
- 142403442: autophagy-related protein 2 [K17906]
- ATG2B (142410639): autophagy-related protein 2 [K17906]
- ATG9B (142405155): autophagy-related protein 9 [K17907]
- ATG9A (142414321): autophagy-related protein 9 [K17907]
- WIPI2 (142415916): autophagy-related protein 18 [K17908]
- WIPI1 (142417830): autophagy-related protein 18 [K17908]
- NBR1 (142419690): next to BRCA1 gene 1 protein [K17987]
- PRKCQ (142417912): novel protein kinase C theta type [K18052; EC 2.7.11.13]
- MTMR3 (142416316): myotubularin-related protein 3/4 [K18082; EC 3.1.3.48, 3.1.3.64, 3.1.3.95]
- MTMR4 (142417230): myotubularin-related protein 3/4 [K18082; EC 3.1.3.48, 3.1.3.64, 3.1.3.95]
- MTMR14 (142415555): myotubularin-related protein 14 [K18086; EC 3.1.3.64, 3.1.3.95]
- RUBCN (142412240): run domain Beclin-1 interacting and cysteine-rich containing protein [K19330]
- ATG101 (142421087): autophagy-related protein 101 [K19730]
- OPTN (142419353): optineurin [K19946]
- VPS11 (142418785): vacuolar protein sorting-associated protein 11 [K20179]
- VPS16 (142408801): vacuolar protein sorting-associated protein 16 [K20180]
- VPS18 (142410343): vacuolar protein sorting-associated protein 18 [K20181]
- VPS33A (142416455): vacuolar protein sorting-associated protein 33A [K20182]
- VPS39 (142410364): Vam6/Vps39-like protein vacuolar protein sorting-associated protein 39 [K20183]
- VPS41 (142405697): vacuolar protein sorting-associated protein 41 [K20184]
- DEPTOR (142406373): DEP domain-containing mTOR-interacting protein [K20402]
- 142417040: DEP domain-containing mTOR-interacting protein [K20402]
- SUPT20H (142404138): transcription factor SPT20 homolog [K21245]
- NRBF2 (142411412): nuclear receptor-binding factor 2 [K21246]
- TP53INP2 (142417184): tumor protein p53-inducible nuclear protein 2 [K21247]
- VMP1 (142417336): vacuole membrane protein 1 [K21248]
- UVRAG (142404444): UV radiation resistance-associated gene protein [K21249]
- TAX1BP1 (142405524): Tax1-binding protein 1 [K21347]
- CALCOCO2 (142419625): calcium-binding and coiled-coil domain-containing protein 2 [K21348]
- ULK1 (142416319): serine/threonine-protein kinase ULK1 [K21357; EC 2.7.11.1]
- WDFY3 (142409414): WD repeat and FYVE domain-containing protein 3 [K22262]
- WDR45B (142417645): WD repeat-containing protein 45 [K22991]
- PLEKHM1 (142419588): pleckstrin homology domain-containing family M member 1 [K23282]
- C9orf72 (142421782): guanine nucleotide exchange protein C9orf72 [K23609]
- WDR41 (142421869): WD repeat-containing protein 41 [K23610]
- SMCR8 (142416222): guanine nucleotide exchange protein SMCR8 [K23611]
- EPG5 (142402889): ectopic P granules protein 5 [K23883]
- GORASP1 (142405255): Golgi reassembly-stacking protein [K26797]
- GORASP2 (142414852): Golgi reassembly-stacking protein [K26797]
